Organism: Saccharopolyspora dendranthemae. Proteins placed by automatic annotation (unreviewed entries).

Member: phenylacetate--CoA ligase (EC 6.2.1.30). Genes: FHU35_111787 (A0A561VC08)
  2-phenylacetate + ATP + CoA = phenylacetyl-CoA + AMP + diphosphate [RHEA:20956]

Pathway: phenylacetate degradation (aromatic compound metabolism) in Saccharopolyspora dendranthemae.
